CTP biosynthesis via salvage pathway in Dryobates pubescens

Class: Pyrimidine metabolism. Proteins placed by automatic annotation (unreviewed entries).

Sub-pathway: CTP from cytidine
Step 1 of 3: uridine/cytidine kinase (EC 2.7.1.48). Genes: N307_04704 (A0A093GNT3)
  uridine + ATP = UMP + ADP + H(+) [RHEA:16825]
  cytidine + ATP = CMP + ADP + H(+) [RHEA:24674]
Step 1 of 3: uridine/cytidine kinase (EC 2.7.1.48). Genes: N307_02489 (A0A093G1R0), N307_04051 (A0A093JE10)
  cytidine + ATP = CMP + ADP + H(+) [RHEA:24674]
  uridine + ATP = UMP + ADP + H(+) [RHEA:16825]
